Organism: Comamonas flocculans. Proteins placed by automatic annotation (unreviewed entries).

Member: glutathione gamma-glutamate hydrolase (EC 3.4.19.13); gamma-glutamyltransferase (EC 2.3.2.2). Genes: ggt (FOZ74_12615, A0A5B8RYG0)
  glutathione + H2O = L-cysteinylglycine + L-glutamate [RHEA:28807]
  an S-substituted glutathione + H2O = an S-substituted L-cysteinylglycine + L-glutamate [RHEA:59468]
  an N-terminal (5-L-glutamyl)-[peptide] + an alpha-amino acid = 5-L-glutamyl amino acid + an N-terminal L-alpha-aminoacyl-[peptide] [RHEA:23904]

Pathway: glutathione metabolism (sulfur metabolism) in Comamonas flocculans.
